One subsystem of EMBL GEMs Trueperella bernardiae LCDC 89 0504, a genome-scale metabolic model of Trueperella bernardiae LCDC 89 0504: 3 reactions and 7 genes.
The model file names no subsystems; reactions are grouped by the subsystem or pathway that their identifiers have in BiGG, VMH, KEGG or MetaCyc, so a group may be only a fragment of its pathway.

- H2O + (R)-S-Lactoylglutathione -> Reduced glutathione + H+ + D-Lactate in the cytosol. Hydroxyacylglutathione hydrolase (EC 3.1.2.6), encoded by WP_062612122.1 or QPC17_RS02480.
- Dihydroxyacetone phosphate -> Methylglyoxal + Phosphate in the cytosol. Methylglyoxal synthase (EC 4.2.3.3), encoded by WP_062612983.1 or QPC17_RS02130 (can also be spontaneous).
- H+ + Methylglyoxal + NADPH -> Acetol + NADP+ in the cytosol. Aldose reductase (methylglyoxal) (EC 1.1.1.-), encoded by WP_062611965.1 or QPC17_RS08725 or WP_062614159.1.

Genes: WP_062611965.1, QPC17_RS08725, WP_062614159.1, WP_062612122.1, QPC17_RS02480, WP_062612983.1, QPC17_RS02130

Subsystem: Methylglyoxal Metabolism